Organism: Candidatus Nucleicultrix amoebiphila FS5. Proteins placed by automatic annotation (unreviewed entries).

Sub-pathway: protein N(6)-(lipoyl)lysine from octanoyl-[acyl-carrier-protein]
Step 1 of 2: lipoyl(octanoyl) transferase (EC 2.3.1.181). Genes: lipB (GQ61_05400, A0A1W6N4Y0)
  octanoyl-[ACP] + L-lysyl-[protein] = N(6)-octanoyl-L-lysyl-[protein] + holo-[ACP] + H(+) [RHEA:17665]
Step 2 of 2: lipoyl synthase (EC 2.8.1.8). Genes: lipA (GQ61_08880, A0A1W6N6B4)
  [[Fe-S] cluster scaffold protein carrying a second [4Fe-4S](2+) cluster] + N(6)-octanoyl-L-lysyl-[protein] + 2 oxidized [2Fe-2S]-[ferredoxin] + 2 S-adenosyl-L-methionine + 4 H(+) = [[Fe-S] cluster scaffold protein] + N(6)-[(R)-dihydrolipoyl]-L-lysyl-[protein] + 4 Fe(3+) + 2 hydrogen sulfide + 2 5'-deoxyadenosine + 2 L-methionine + 2 reduced [2Fe-2S]-[ferredoxin] [RHEA:16585]

Pathway: protein lipoylation via endogenous pathway (protein modification) in Candidatus Nucleicultrix amoebiphila FS5.
